Pathway: Taurine and hypotaurine metabolism - Solidesulfovibrio sp. DCME
KEGG pathway soli00430
Organism: Solidesulfovibrio sp. DCME (Prokaryotes > Bacteria > Thermodesulfobacteriota > Solidesulfovibrio)
Genes are placed on KEGG's reference pathway by orthology. The organism may not use every step.
Only part of this genome's gene assignments is listed here.
Class: Metabolism > Metabolism of other amino acids

Reactions:
Acetyl-CoA <=> Acetyl phosphate. Acetyl-CoA + Orthophosphate <=> CoA + Acetyl phosphate (R00230, EC 2.3.1.8). Catalysed by phosphate acetyltransferase: pta (ACP59X_01235).
L-Cysteate => Taurine. L-Cysteate <=> Taurine + CO2 (R01682, EC 4.1.1.15). Catalysed by glutamate decarboxylase: ACP59X_15410.
3-Sulfino-L-alanine => Hypotaurine. 3-Sulfino-L-alanine <=> Hypotaurine + CO2 (R02466, EC 4.1.1.15). Catalysed by glutamate decarboxylase: ACP59X_15410.

Modules complete in this genome:
Phosphate acetyltransferase-acetate kinase pathway, acetyl-CoA => acetate (M00579)
